[NiFe] hydrogenase maturation in Methanosarcina lacustris Z-7289

Class: Protein modification. Proteins placed by automatic annotation (unreviewed entries).

Member. Genes: MSLAZ_2726 (A0A0E3S8X4)
  C-terminal L-cysteinyl-[HypE protein] + carbamoyl phosphate + ATP + H2O = C-terminal S-carboxamide-L-cysteinyl-[HypE protein] + AMP + phosphate + diphosphate + H(+) [RHEA:55636]
